Clusters of the STRING functional association network
Organism: Eucalyptus grandis

DDB1- and CUL4-associated factor 8-like, and Cul4-RING E3 ubiquitin ligase complex: EUGRSUZ_K03421, EUGRSUZ_I01460, EUGRSUZ_G01796, EUGRSUZ_F02126, EUGRSUZ_B01219
Mixed, incl. Ribosomal protein S14, and Ribosomal protein S12/S23: EUGRSUZ_K03200, EUGRSUZ_G02575, EUGRSUZ_G02685, EUGRSUZ_G03401, EUGRSUZ_F02264, EUGRSUZ_E00080
Mixed, incl. Universal stress protein A family, and Maintenance of root meristem identity: A0A058ZU47, A0A058ZWA8, EUGRSUZ_K00579, EUGRSUZ_K01100, EUGRSUZ_K01888, EUGRSUZ_K01903, EUGRSUZ_K02131, EUGRSUZ_K01900, EUGRSUZ_K01892, EUGRSUZ_K01898, EUGRSUZ_K01902, EUGRSUZ_K01901, EUGRSUZ_K02428, EUGRSUZ_K03367, EUGRSUZ_K03472, EUGRSUZ_K03471, EUGRSUZ_J01158, EUGRSUZ_J01384, EUGRSUZ_J01292, EUGRSUZ_J02425, EUGRSUZ_J02214, EUGRSUZ_J02836, EUGRSUZ_J02835, EUGRSUZ_J03135, EUGRSUZ_J03052, EUGRSUZ_I00260, EUGRSUZ_I01811, EUGRSUZ_I02597, EUGRSUZ_H01318, EUGRSUZ_H01151, EUGRSUZ_H03072, EUGRSUZ_G02663, A0A059BJ62, EUGRSUZ_G03102, EUGRSUZ_F00412, EUGRSUZ_F01292, EUGRSUZ_F02335, EUGRSUZ_F03165, EUGRSUZ_F02899, EUGRSUZ_E00053, EUGRSUZ_E00641, EUGRSUZ_E01002, A0A059C3F3, EUGRSUZ_E02390, EUGRSUZ_E03331, EUGRSUZ_E03674, EUGRSUZ_C00063, EUGRSUZ_C01133, EUGRSUZ_C01098, EUGRSUZ_C01537, EUGRSUZ_C02137, EUGRSUZ_C03913, EUGRSUZ_B01379, EUGRSUZ_B03008, EUGRSUZ_B03009, EUGRSUZ_B03800, EUGRSUZ_A01519, EUGRSUZ_A01924
Mixed, incl. Maintenance of root meristem identity, and Universal stress protein A family: A0A058ZU47, A0A058ZWA8, EUGRSUZ_K00579, EUGRSUZ_K01100, EUGRSUZ_K01888, EUGRSUZ_K01903, EUGRSUZ_K02131, EUGRSUZ_K01900, EUGRSUZ_K01892, EUGRSUZ_K01898, EUGRSUZ_K01902, EUGRSUZ_K01901, EUGRSUZ_K02428, EUGRSUZ_J01158, EUGRSUZ_J01384, EUGRSUZ_J02425, EUGRSUZ_J02214, EUGRSUZ_J02836, EUGRSUZ_J02835, EUGRSUZ_J03135, EUGRSUZ_J03052, EUGRSUZ_I00260, EUGRSUZ_I01811, EUGRSUZ_I02597, EUGRSUZ_H01318, EUGRSUZ_H03072, EUGRSUZ_G02663, A0A059BJ62, EUGRSUZ_F01292, EUGRSUZ_F02335, EUGRSUZ_E00053, EUGRSUZ_E00641, EUGRSUZ_E01002, A0A059C3F3, EUGRSUZ_E03331, EUGRSUZ_E03674, EUGRSUZ_C01133, EUGRSUZ_C01098, EUGRSUZ_C01537, EUGRSUZ_C03913, EUGRSUZ_B03008, EUGRSUZ_B03009, EUGRSUZ_B03800, EUGRSUZ_A01519, EUGRSUZ_A01924
Mixed, incl. Maintenance of root meristem identity, and NYN domain: A0A058ZU47, EUGRSUZ_K00579, EUGRSUZ_K01100, EUGRSUZ_K01888, EUGRSUZ_K01903, EUGRSUZ_K01900, EUGRSUZ_K01892, EUGRSUZ_K01898, EUGRSUZ_K01902, EUGRSUZ_K01901, EUGRSUZ_K02428, EUGRSUZ_J01158, EUGRSUZ_J02425, EUGRSUZ_J02214, EUGRSUZ_J02836, EUGRSUZ_J02835, EUGRSUZ_I00260, EUGRSUZ_I01811, EUGRSUZ_I02597, EUGRSUZ_H01318, EUGRSUZ_H03072, EUGRSUZ_G02663, A0A059BJ62, EUGRSUZ_E00053, EUGRSUZ_E01002, A0A059C3F3, EUGRSUZ_C01098, EUGRSUZ_C01537, EUGRSUZ_B03008, EUGRSUZ_B03800, EUGRSUZ_A01924
Mixed, incl. Ubiquitin carboxyl-terminal hydrolase 7, ICP0-binding domain, and Maintenance of root meristem identity: A0A058ZU47, EUGRSUZ_K01100, EUGRSUZ_K01903, EUGRSUZ_K01900, EUGRSUZ_K01898, EUGRSUZ_K01902, EUGRSUZ_K02428, EUGRSUZ_J01158, EUGRSUZ_J02425, EUGRSUZ_H03072, EUGRSUZ_G02663, EUGRSUZ_E00053, EUGRSUZ_E01002, A0A059C3F3, EUGRSUZ_C01537, EUGRSUZ_B03800, EUGRSUZ_A01924
Mixed, incl. Ubiquitin-specific protease C-terminal, and Maintenance of root meristem identity: A0A058ZU47, EUGRSUZ_K01100, EUGRSUZ_K01900, EUGRSUZ_K02428, EUGRSUZ_J01158, EUGRSUZ_J02425, EUGRSUZ_H03072, EUGRSUZ_G02663, EUGRSUZ_C01537, EUGRSUZ_B03800, EUGRSUZ_A01924
Mixed, incl. Ubiquitin-specific protease C-terminal, and DNA translocase activity: A0A058ZU47, EUGRSUZ_J01158, EUGRSUZ_G02663, EUGRSUZ_C01537, EUGRSUZ_A01924
Mixed, incl. Regulation of nucleocytoplasmic transport, and NYN domain: EUGRSUZ_K00579, EUGRSUZ_K01888, EUGRSUZ_J02836, EUGRSUZ_J02835, EUGRSUZ_H01318, A0A059BJ62, EUGRSUZ_B03008
Mixed, incl. Asp/Glu racemase, and RNA cap guanine-N2 methyltransferase: EUGRSUZ_K02131, EUGRSUZ_J03135, EUGRSUZ_J03052, EUGRSUZ_F01292, EUGRSUZ_F02335, EUGRSUZ_E00641, EUGRSUZ_E03331, EUGRSUZ_E03674, EUGRSUZ_C01133, EUGRSUZ_C03913, EUGRSUZ_B03009, EUGRSUZ_A01519
Asp/Glu racemase, and RNA cap guanine-N2 methyltransferase: EUGRSUZ_J03135, EUGRSUZ_J03052, EUGRSUZ_F02335, EUGRSUZ_C01133, EUGRSUZ_A01519
Universal stress protein A-like protein, plant, and Universal stress protein A family: EUGRSUZ_K02131, EUGRSUZ_E00641, EUGRSUZ_E03331, EUGRSUZ_E03674, EUGRSUZ_B03009
Universal stress protein A family, and Sodium/solute symporter superfamily: EUGRSUZ_K03367, EUGRSUZ_K03472, EUGRSUZ_K03471, EUGRSUZ_J01292, EUGRSUZ_H01151, EUGRSUZ_G03102, EUGRSUZ_F00412, EUGRSUZ_F03165, EUGRSUZ_F02899, EUGRSUZ_E02390, EUGRSUZ_C00063, EUGRSUZ_C02137, EUGRSUZ_B01379
Universal stress protein A family, and Sodium/solute symporter superfamily: EUGRSUZ_K03367, EUGRSUZ_K03472, EUGRSUZ_K03471, EUGRSUZ_J01292, EUGRSUZ_F00412, EUGRSUZ_F03165
UspA, and Sodium/solute symporter superfamily: EUGRSUZ_G03102, EUGRSUZ_F02899, EUGRSUZ_C00063, EUGRSUZ_C02137, EUGRSUZ_B01379
RNA-mediated gene silencing, and Ribonuclease III activity: A0A058ZR74, A0A058ZS98, EUGRSUZ_L00874, EUGRSUZ_L00426, EUGRSUZ_K00104, EUGRSUZ_K00736, EUGRSUZ_K00771, EUGRSUZ_K00735, EUGRSUZ_K01507, A0A059A3G4, EUGRSUZ_K02185, EUGRSUZ_K02304, EUGRSUZ_K02861, EUGRSUZ_J00634, EUGRSUZ_J00884, EUGRSUZ_J00890, EUGRSUZ_J03176, A0A059AJL8, EUGRSUZ_H00615, EUGRSUZ_H00532, EUGRSUZ_G02093, A0A059BEF3, A0A059BEN5, EUGRSUZ_G02090, EUGRSUZ_G02092, EUGRSUZ_G02422, EUGRSUZ_G02476, EUGRSUZ_F00221, EUGRSUZ_F00721, EUGRSUZ_F00718, EUGRSUZ_F00717, EUGRSUZ_E00169, EUGRSUZ_E02365, EUGRSUZ_E03999, EUGRSUZ_D00109, EUGRSUZ_D00106, EUGRSUZ_D00105, EUGRSUZ_D01097, EUGRSUZ_D01010, EUGRSUZ_C00406, EUGRSUZ_C02780, EUGRSUZ_C02779, EUGRSUZ_C03173, EUGRSUZ_C02782, EUGRSUZ_C03763, A0A059CWP0, EUGRSUZ_B01461, EUGRSUZ_B02678, EUGRSUZ_B02681, EUGRSUZ_B02683, EUGRSUZ_B03909, EUGRSUZ_B03780, EUGRSUZ_A01141
PAZ domain, and Ribonuclease III activity: EUGRSUZ_L00874, EUGRSUZ_K00736, EUGRSUZ_K00771, EUGRSUZ_K00735, EUGRSUZ_K01507, A0A059A3G4, EUGRSUZ_K02185, EUGRSUZ_K02304, EUGRSUZ_J00634, EUGRSUZ_J00884, EUGRSUZ_J00890, EUGRSUZ_J03176, A0A059AJL8, EUGRSUZ_H00615, EUGRSUZ_H00532, EUGRSUZ_G02422, EUGRSUZ_G02476, EUGRSUZ_F00221, EUGRSUZ_F00721, EUGRSUZ_F00718, EUGRSUZ_F00717, EUGRSUZ_E00169, EUGRSUZ_E02365, EUGRSUZ_E03999, EUGRSUZ_D00109, EUGRSUZ_D00106, EUGRSUZ_D00105, EUGRSUZ_D01097, EUGRSUZ_D01010, EUGRSUZ_C00406, EUGRSUZ_C03173, EUGRSUZ_B01461, EUGRSUZ_B03909, EUGRSUZ_B03780, EUGRSUZ_A01141
PAZ domain, and Ribonuclease III activity: EUGRSUZ_L00874, EUGRSUZ_K00771, EUGRSUZ_K00735, EUGRSUZ_K01507, A0A059A3G4, EUGRSUZ_K02304, EUGRSUZ_J00634, A0A059AJL8, EUGRSUZ_H00615, EUGRSUZ_H00532, EUGRSUZ_G02422, EUGRSUZ_G02476, EUGRSUZ_F00221, EUGRSUZ_F00721, EUGRSUZ_F00718, EUGRSUZ_F00717, EUGRSUZ_D00109, EUGRSUZ_D00106, EUGRSUZ_D00105, EUGRSUZ_D01097, EUGRSUZ_D01010, EUGRSUZ_C00406, EUGRSUZ_C03173, EUGRSUZ_B01461, EUGRSUZ_B03909, EUGRSUZ_B03780, EUGRSUZ_A01141
Piwi domain, and Translin family: EUGRSUZ_K00771, EUGRSUZ_J00634, A0A059AJL8, EUGRSUZ_H00532, EUGRSUZ_G02422, EUGRSUZ_F00718, EUGRSUZ_D00109, EUGRSUZ_D00106, EUGRSUZ_D00105, EUGRSUZ_B03780, EUGRSUZ_A01141
Mixed, incl. Translin family, and PAZ domain: EUGRSUZ_G02422, EUGRSUZ_F00718, EUGRSUZ_D00109, EUGRSUZ_D00105, EUGRSUZ_B03780, EUGRSUZ_A01141
This domain is named PAZ after the proteins Piwi Argonaut and Zwille. This domain is found in two families of proteins that are involved in post-transcriptional gene silencing. These are the Piwi family and the Dicer family, that includes the Carpel ..., and 3-RNA ribose 2-O-methyltransferase, Hen1: EUGRSUZ_L00874, EUGRSUZ_K00735, EUGRSUZ_K01507, A0A059A3G4, EUGRSUZ_K02304, EUGRSUZ_G02476, EUGRSUZ_F00221, EUGRSUZ_D01097, EUGRSUZ_C00406, EUGRSUZ_C03173, EUGRSUZ_B01461, EUGRSUZ_B03909
Mixed, incl. Dicer dimerisation domain, and RNAi-mediated antiviral immune response: EUGRSUZ_K01507, A0A059A3G4, EUGRSUZ_G02476, EUGRSUZ_F00221, EUGRSUZ_C00406, EUGRSUZ_C03173, EUGRSUZ_B03909
Zinc finger CCCH domain-containing protein A/B, and Adenosine deaminase/editase: EUGRSUZ_K02185, EUGRSUZ_J00884, EUGRSUZ_J00890, EUGRSUZ_J03176, EUGRSUZ_E00169
RNA dependent RNA polymerase: A0A058ZR74, A0A058ZS98, EUGRSUZ_K00104, EUGRSUZ_K02861, EUGRSUZ_G02093, A0A059BEF3, A0A059BEN5, EUGRSUZ_G02090, EUGRSUZ_G02092, EUGRSUZ_C02780, EUGRSUZ_C02779, EUGRSUZ_C02782, EUGRSUZ_C03763, A0A059CWP0, EUGRSUZ_B02678, EUGRSUZ_B02681
RNA dependent RNA polymerase: A0A058ZR74, A0A058ZS98, EUGRSUZ_K00104, A0A059BEF3, A0A059BEN5, EUGRSUZ_G02092, EUGRSUZ_C02780, EUGRSUZ_C03763, A0A059CWP0, EUGRSUZ_B02678, EUGRSUZ_B02681
RNA dependent RNA polymerase: A0A058ZS98, EUGRSUZ_K00104, A0A059BEF3, A0A059BEN5, EUGRSUZ_G02092, EUGRSUZ_B02678
SNF2 domain-containing protein CLSY/DRD1, and DNA alkylation: EUGRSUZ_K01366, EUGRSUZ_J00168, EUGRSUZ_H02781, EUGRSUZ_H03428, EUGRSUZ_G01701, EUGRSUZ_F03070
SRA-YDG superfamily, and C-5 cytosine-specific DNA methylase: EUGRSUZ_J00659, EUGRSUZ_J00565, A0A059AK32, A0A059AL13, EUGRSUZ_D01354, EUGRSUZ_C01577, EUGRSUZ_B03561
Cytosolic small ribosomal subunit: EUGRSUZ_K03281, EUGRSUZ_J00035, EUGRSUZ_J01562, EUGRSUZ_J02605, EUGRSUZ_I02024, EUGRSUZ_G01416, EUGRSUZ_G03131, EUGRSUZ_F00627, EUGRSUZ_A02641, EUGRSUZ_D01820, EUGRSUZ_C00361, EUGRSUZ_B00732, EUGRSUZ_B01030, EUGRSUZ_B01917, EUGRSUZ_A00084
Mixed, incl. TRAMP complex, and RNA 3 uridylation: EUGRSUZ_K00263, EUGRSUZ_K01332, EUGRSUZ_K02200, EUGRSUZ_K02629, EUGRSUZ_K02879, EUGRSUZ_J00126, EUGRSUZ_J00598, EUGRSUZ_J01229, EUGRSUZ_J01227, EUGRSUZ_G00615, EUGRSUZ_G01997, A0A059BE36, EUGRSUZ_G01994, EUGRSUZ_G01998, EUGRSUZ_G01957, EUGRSUZ_G02961, A0A059BM80, A0A059BMK0, EUGRSUZ_D02366, EUGRSUZ_D02430, EUGRSUZ_D02429, EUGRSUZ_D02494, EUGRSUZ_C00790, EUGRSUZ_C03305, EUGRSUZ_B03007, EUGRSUZ_B03407, EUGRSUZ_A00717
Mixed, incl. TRAMP complex, and Plant bZIP transcription factors: EUGRSUZ_K00263, EUGRSUZ_K01332, EUGRSUZ_J00126, EUGRSUZ_J00598, EUGRSUZ_G00615, A0A059BE36, A0A059BM80, A0A059BMK0, EUGRSUZ_D02366, EUGRSUZ_D02494, EUGRSUZ_B03407, EUGRSUZ_A00717
TRAMP complex, and Zinc finger, CCHC-type superfamily: EUGRSUZ_K01332, EUGRSUZ_J00126, EUGRSUZ_J00598, A0A059BM80, A0A059BMK0, EUGRSUZ_D02494, EUGRSUZ_B03407
RNA 3 uridylation, and Sterile alpha motif.: EUGRSUZ_K02200, EUGRSUZ_K02629, EUGRSUZ_K02879, EUGRSUZ_J01229, EUGRSUZ_J01227, EUGRSUZ_G01957, EUGRSUZ_G02961, EUGRSUZ_D02430, EUGRSUZ_D02429, EUGRSUZ_C00790, EUGRSUZ_C03305, EUGRSUZ_B03007
RNA 3 uridylation, and Sterile alpha motif.: EUGRSUZ_K02629, EUGRSUZ_K02879, EUGRSUZ_J01229, EUGRSUZ_J01227, EUGRSUZ_G01957, EUGRSUZ_G02961
Mixed, incl. Ribosomal small subunit assembly, and Plectin/S10 domain: EUGRSUZ_J00035, EUGRSUZ_J01562, EUGRSUZ_J02605, EUGRSUZ_I02024, EUGRSUZ_G01416, EUGRSUZ_G03131, EUGRSUZ_A02641, EUGRSUZ_D01820, EUGRSUZ_B00732, EUGRSUZ_B01917
DNA2/NAM7 helicase-like, C-terminal, and VDE lipocalin domain: EUGRSUZ_I00312, EUGRSUZ_H02680, EUGRSUZ_H03436, EUGRSUZ_H04399, EUGRSUZ_G02006, A0A059BES3, A0A059BFF9, EUGRSUZ_G02611, EUGRSUZ_F03158, EUGRSUZ_F03154, EUGRSUZ_F03157, EUGRSUZ_F03155, EUGRSUZ_A00647, EUGRSUZ_A02391, EUGRSUZ_A02997
5-3 DNA helicase activity, and AAA domain: EUGRSUZ_I00312, EUGRSUZ_F03154, EUGRSUZ_F03157, EUGRSUZ_A00647, EUGRSUZ_A02391, EUGRSUZ_A02997
Mixed, incl. Ribosomal_S19e, and Plectin/S10 domain: EUGRSUZ_J01562, EUGRSUZ_I02024, EUGRSUZ_G03131, EUGRSUZ_D01820, EUGRSUZ_B00732
Helicase MOV-10/SDE3, DEXXQ/H-box helicase domain, and Peptidase S9A, N-terminal domain: EUGRSUZ_H02680, EUGRSUZ_H03436, EUGRSUZ_H04399, A0A059BFF9, EUGRSUZ_G02611
Pentose phosphate pathway, and Glyceraldehyde-3-phosphate dehydrogenase, type I: EUGRSUZ_K00185, EUGRSUZ_K01314, EUGRSUZ_K02074, EUGRSUZ_K02073, EUGRSUZ_J00008, EUGRSUZ_J00327, EUGRSUZ_J00242, EUGRSUZ_J00734, EUGRSUZ_J01078, EUGRSUZ_J01952, EUGRSUZ_J02288, EUGRSUZ_I01564, EUGRSUZ_I01326, EUGRSUZ_I01691, EUGRSUZ_I01374, EUGRSUZ_H04673, EUGRSUZ_G01726, EUGRSUZ_G01978, EUGRSUZ_G02157, EUGRSUZ_F01476, EUGRSUZ_F01793, EUGRSUZ_F01561, EUGRSUZ_F01564, EUGRSUZ_F02017, EUGRSUZ_F01647, EUGRSUZ_F02133, EUGRSUZ_F02711, EUGRSUZ_F04466, EUGRSUZ_F04463, PFP-BETA-2, PFK, EUGRSUZ_D02030, EUGRSUZ_D02466, EUGRSUZ_D02467, PFK-3, A0A059CP94, EUGRSUZ_C01947, EUGRSUZ_C02594, PFK-4, PFK-5, EUGRSUZ_B00144, EUGRSUZ_B02864, EUGRSUZ_B02757, EUGRSUZ_B02755, EUGRSUZ_B03891, EUGRSUZ_A00868, EUGRSUZ_A01689, EUGRSUZ_A01538, PFK-6
